L-lysine biosynthesis via DAP pathway in Methylobacterium planeticum

Class: Amino-acid biosynthesis. Proteins placed by automatic annotation (unreviewed entries).

Sub-pathway: (S)-tetrahydrodipicolinate from L-aspartate
Step 1 of 4: aspartate kinase (EC 2.7.2.4). Genes: F6X51_20270 (A0A6N6MLQ6)
  L-aspartate + ATP = 4-phospho-L-aspartate + ADP [RHEA:23776]
Step 2 of 4: aspartate-semialdehyde dehydrogenase (EC 1.2.1.11). Genes: asd (F6X51_06820, A0A6N6MT32)
  L-aspartate 4-semialdehyde + phosphate + NADP(+) = 4-phospho-L-aspartate + NADPH + H(+) [RHEA:24284]
Step 3 of 4: 4-hydroxy-tetrahydrodipicolinate synthase (EC 4.3.3.7). Genes: dapA (F6X51_04545, A0A6N6MVE6)
  L-aspartate 4-semialdehyde + pyruvate = (2S,4S)-4-hydroxy-2,3,4,5-tetrahydrodipicolinate + H2O + H(+) [RHEA:34171]
Step 4 of 4: 4-hydroxy-tetrahydrodipicolinate reductase (EC 1.17.1.8). Genes: dapB (F6X51_03195, A0A6N6MVC5)
  (S)-2,3,4,5-tetrahydrodipicolinate + NADP(+) + H2O = (2S,4S)-4-hydroxy-2,3,4,5-tetrahydrodipicolinate + NADPH + H(+) [RHEA:35331]
  (S)-2,3,4,5-tetrahydrodipicolinate + NAD(+) + H2O = (2S,4S)-4-hydroxy-2,3,4,5-tetrahydrodipicolinate + NADH + H(+) [RHEA:35323]

Sub-pathway: LL-2,6-diaminopimelate from (S)-tetrahydrodipicolinate (succinylase route)
Step 1 of 3: 2,3,4,5-tetrahydropyridine-2,6-dicarboxylate N-succinyltransferase (EC 2.3.1.117). Genes: dapD (F6X51_02960, A0A6N6MZ73)
  (S)-2,3,4,5-tetrahydrodipicolinate + succinyl-CoA + H2O = (S)-2-succinylamino-6-oxoheptanedioate + CoA [RHEA:17325]
Step 3 of 3: succinyl-diaminopimelate desuccinylase (EC 3.5.1.18). Genes: dapE (F6X51_00820, A0A6N6MYC1)
  N-succinyl-(2S,6S)-2,6-diaminopimelate + H2O = (2S,6S)-2,6-diaminopimelate + succinate [RHEA:22608]

Sub-pathway: DL-2,6-diaminopimelate from LL-2,6-diaminopimelate
Step 1 of 1: diaminopimelate epimerase (EC 5.1.1.7). Genes: dapF (F6X51_19365, A0A6N6MQ28)
  (2S,6S)-2,6-diaminopimelate = meso-2,6-diaminopimelate [RHEA:15393]

Sub-pathway: L-lysine from DL-2,6-diaminopimelate
Step 1 of 1: diaminopimelate decarboxylase (EC 4.1.1.20). Genes: lysA (F6X51_04340, A0A6N6MVB1)
  meso-2,6-diaminopimelate + H(+) = L-lysine + CO2 [RHEA:15101]
